SMOC1: predicted functional interactions
Reactome functional interaction network. Organism: Homo sapiens.

SMOC1 has a predicted functional interaction (classifier score) with FBLN5 (0.89).